Pathway: FoxO signaling pathway - Drosophila hydei
KEGG pathway dhe04068
Organism: Drosophila hydei (Eukaryotes > Animals > Insects > Diptera)
The steps and any description are KEGG's general ones. This genome's genes are matched to them by orthology.
Class: Environmental Information Processing > Signal transduction

## Interactions and regulation (reference wiring, genes placed by orthology)
babo activates Smox.
ADP activates Lkb1.
Lkb1 activates AMPKalpha/alc and foxo by phosphorylation.
AMPKalpha/alc activates foxo by phosphorylation.
AMP activates Lkb1.
Med activates Smox.
bsk activates foxo by phosphorylation.
nmo/115483760 [NLK] inhibits foxo by phosphorylation.
111596753 [IGF1] activates Sdr/111600855 [IGF1R]/115483782 [IGF1R].
Sdr/111600855 [IGF1R]/115483782 [IGF1R] activates chico.
chico activates Pi3K92E/Pi3K21B.
Pi3K92E/Pi3K21B activates Phosphatidylinositol-3,4,5-trisphosphate.
Phosphatidylinositol-3,4,5-trisphosphate activates Pdk1.
Pdk1 activates IKKbeta and Akt by phosphorylation.
Akt activates IKKbeta by phosphorylation.
Akt inhibits foxo by phosphorylation.
IKKbeta inhibits foxo by phosphorylation.
IKKbeta inhibits Pten.
Pten inhibits Phosphatidylinositol-3,4,5-trisphosphate by dephosphorylation.
homer indirectly activates Pi3K92E/Pi3K21B.
dco activates foxo by phosphorylation.
p38b/111596502 [P38] activates foxo by phosphorylation.
Cdk2 inhibits foxo by phosphorylation.
Art1 activates foxo by methylation.
Usp7 inhibits foxo.
foxo induces expression of CycB/CycB3, 111596963 [CCND2], CycG, polo/SAK, Gadd45, BNIP3, Atg12, Atg8a/111598502 [GABARAP], 111592340 [katE]/111600350 [katE]/115483408 [katE], Sod2, tefu, 111594333 [pckA]/111594334 [pckA], G6P and 111592773 [FBXO25_32].
Egfr activates drk.
drk activates Sos.
Sos activates Ras85D.
Ras85D activates 111602415 [BRAF].
111602415 [BRAF] activates Dsor1 by phosphorylation.
Dsor1 activates rl by phosphorylation.
rl inhibits foxo by phosphorylation.

## Genes
babo (111597654): TGF-beta receptor type-1 isoform X1 [K04674; EC 2.7.11.30]
Med (111594485): mothers against decapentaplegic homolog 4 isoform X1 [K04501]
Smox (111595002): mothers against decapentaplegic homolog 3 [K23605]
Lkb1 (111605588): serine/threonine-protein kinase STK11 [K07298; EC 2.7.11.1]
AMPKalpha (111605154): 5'-AMP-activated protein kinase catalytic subunit alpha-2 [K07198; EC 2.7.11.31]
alc (111603436): 5'-AMP-activated protein kinase subunit beta-1 [K07199]
nmo (111603058): serine/threonine-protein kinase NLK2 [K04468; EC 2.7.11.24]
115483760: LOW QUALITY PROTEIN: serine/threonine-protein kinase NLK-like [K04468; EC 2.7.11.24]
Skp2 (111595699): S-phase kinase-associated protein 2 [K03875]
nej (111596569): histone acetyltransferase p300 isoform X1 [K04498; EC 2.3.1.48]
Sirt1 (111605492): NAD-dependent histone deacetylase sirtuin-1 [K11411; EC 2.3.1.286]
Usp7 (111596802): ubiquitin carboxyl-terminal hydrolase 7 [K11838; EC 3.4.19.12]
bsk (111603998): stress-activated protein kinase JNK [K04440; EC 2.7.11.24]
111596753: uncharacterized protein LOC111596753 [K05459]
Sdr (111599590): insulin-like peptide receptor [K05087; EC 2.7.10.1]
111600855: insulin-like receptor [K05087; EC 2.7.10.1]
115483782: insulin-like peptide receptor [K05087; EC 2.7.10.1]
Ilp1 (111598695): probable insulin-like peptide 1 [K04526]
Ilp2 (111598707): probable insulin-like peptide 2 [K04526]
Ilp3 (111598708): probable insulin-like peptide 3 [K04526]
Ilp4 (111598709): probable insulin-like peptide 4 [K04526]
111598755: probable insulin-like peptide 5 [K04526]
chico (111603951): insulin receptor substrate 1 isoform X1 [K16172]
Pi3K92E (111600712): phosphatidylinositol 4,5-bisphosphate 3-kinase catalytic subunit delta isoform [K00922; EC 2.7.1.153]
Pi3K21B (111602464): phosphatidylinositol 3-kinase regulatory subunit gamma [K02649]
Pdk1 (111597413): 3-phosphoinositide-dependent protein kinase 1 isoform X1 [K06276; EC 2.7.11.1]
IKKbeta (111604649): inhibitor of nuclear factor kappa-B kinase subunit beta [K07209; EC 2.7.11.10]
Pten (111594667): phosphatidylinositol 3,4,5-trisphosphate 3-phosphatase and dual-specificity protein phosphatase PTEN isoform X1 [K01110; EC 3.1.3.16, 3.1.3.48, 3.1.3.67]
Akt (111604635): RAC serine/threonine-protein kinase [K04456; EC 2.7.11.1]
foxo (111599783): forkhead box protein O isoform X1 [K09408]
homer (111602328): LOW QUALITY PROTEIN: homer protein homolog 2 [K15010]
dco (111597837): discs overgrown protein kinase [K08960; EC 2.7.11.1]
Egfr (111592533): epidermal growth factor receptor isoform X1 [K04361; EC 2.7.10.1]
drk (111599694): protein enhancer of sevenless 2B [K04364]
Sos (111594674): protein son of sevenless [K03099]
Ras85D (111593326): ras-like protein 1 [K07827]
111602415: raf homolog serine/threonine-protein kinase Raf isoform X1 [K04365; EC 2.7.11.1]
Dsor1 (111598354): dual specificity mitogen-activated protein kinase kinase dSOR1 isoform X1 [K04368; EC 2.7.12.2]
rl (111594679): mitogen-activated protein kinase ERK-A [K04371; EC 2.7.11.24]
p38b (111594644): mitogen-activated protein kinase p38b [K04441; EC 2.7.11.24]
111596502: mitogen-activated protein kinase p38a-like [K04441; EC 2.7.11.24]
Cdk2 (111600669): cyclin-dependent kinase 2 [K02206; EC 2.7.11.22]
Art1 (111601294): protein arginine N-methyltransferase 1-B [K11434; EC 2.1.1.319]
fd19B (111592727): fork head domain transcription factor slp1 [K09385]
slp1 (111605526): fork head domain transcription factor slp1 [K09385]
slp2 (111605545): fork head domain transcription factor slp2 [K09385]
CycB (111604129): G2/mitotic-specific cyclin-B [K21770]
CycB3 (111596397): G2/mitotic-specific cyclin-B3 [K21771]
111596963: G1/S-specific cyclin-D1 [K10151]
CycG (111594617): cyclin G [K10146]
polo (111592326): serine/threonine-protein kinase polo [K06631; EC 2.7.11.21]
SAK (111605730): serine/threonine-protein kinase PLK4 [K08863; EC 2.7.11.21]
Gadd45 (111593870): growth arrest and DNA damage-inducible protein GADD45 alpha [K04402]
BNIP3 (111605697): uncharacterized protein LOC111605697 isoform X1 [K15464]
Atg12 (111605198): autophagy protein 12-like [K08336]
111598502: gamma-aminobutyric acid receptor-associated protein [K08341]
Atg8a (111604041): gamma-aminobutyric acid receptor-associated protein [K08341]
111592340: catalase [K03781; EC 1.11.1.6]
111600350: catalase [K03781; EC 1.11.1.6]
115483408: catalase [K03781; EC 1.11.1.6]
Sod2 (111592548): superoxide dismutase [Mn], mitochondrial [K04564; EC 1.15.1.1]
tefu (111593396): serine/threonine-protein kinase ATM [K04728; EC 2.7.11.1]
111594333: phosphoenolpyruvate carboxykinase [GTP] [K01596; EC 4.1.1.32]
111594334: phosphoenolpyruvate carboxykinase [GTP]-like isoform X1 [K01596; EC 4.1.1.32]
G6P (111592513): glucose-6-phosphatase [K01084; EC 3.1.3.9]
111592773: F-box only protein 32 [K10305]
SNF4Agamma (111593318): 5'-AMP-activated protein kinase subunit gamma isoform X4
